Organism: Mus musculus (translated from human by orthology)

Regulation collected from pathway and interaction resources:
1. Binding partners, no direction known: Yae1d1 [BioGRID, HINT, HuRI; PMID 23318452]

Target: LTO1
Identifier: Q3TF33